Peptidyl-diphthamide biosynthesis in Nicator chloris

Class: Protein modification. Proteins placed by automatic annotation (unreviewed entries).

Member: 2-(3-amino-3-carboxypropyl)histidine synthase (EC 2.5.1.108). Genes: Dph1 (NICCHL_R02972, A0A852I7F4)
  L-histidyl-[translation elongation factor 2] + S-adenosyl-L-methionine = 2-[(3S)-amino-3-carboxypropyl]-L-histidyl-[translation elongation factor 2] + S-methyl-5'-thioadenosine + H(+) [RHEA:36783]
Member: diphthine methyl ester synthase (EC 2.1.1.314). Genes: Dph5 (NICCHL_R09527, A0A852HUB9)
  2-[(3S)-amino-3-carboxypropyl]-L-histidyl-[translation elongation factor 2] + 4 S-adenosyl-L-methionine = diphthine methyl ester-[translation elongation factor 2] + 4 S-adenosyl-L-homocysteine + 3 H(+) [RHEA:42652]
Other members. Genes: Dph2 (NICCHL_R03115, A0A852HS74)
